A KEGG organism pathway
Organism: Fermentimonas caenicola (Prokaryotes > Bacteria > Bacteroidota > Fermentimonas)
Derived from the reference map by orthology, which does not show that the pathway is active here.
Only part of this genome's gene assignments is listed here.

## Reactions
  L-Alanine <=> D-Alanine (R00401, EC 5.1.1.1). Catalysed by Alr-MurF fusion protein: ING2E5B_0297.
  D-Alanine => D-Alanyl-D-alanine. ATP + 2 D-Alanine <=> ADP + Orthophosphate + D-Alanyl-D-alanine (R01150, EC 6.3.2.4). Catalysed by D-alanine-D-alanine ligase: ddl (ING2E5B_0756).
  D-Glutamate => UDP-N-acetylmuramoyl-L-alanyl-D-glutamate. ATP + UDP-N-acetylmuramoyl-L-alanine + D-Glutamate <=> ADP + Orthophosphate + UDP-N-acetylmuramoyl-L-alanyl-D-glutamate (R02783, EC 6.3.2.9). Catalysed by UDP-N-acetylmuramoylalanine--D-glutamate ligase: murD (ING2E5B_0226).
  LL-2,6-Diaminoheptanedioate <=> meso-2,6-Diaminoheptanedioate (R02735, EC 5.1.1.7). Catalysed by diaminopimelate epimerase: dapF (ING2E5B_2301).
  meso-2,6-Diaminoheptanedioate => L-Lysine. meso-2,6-Diaminoheptanedioate <=> L-Lysine + CO2 (R00451, EC 4.1.1.20). Catalysed by diaminopimelate decarboxylase: lysA (ING2E5B_0302).

Name of this pathway: D-Amino acid metabolism - Fermentimonas caenicola
KEGG pathway pbt00470
Class: Metabolism > Metabolism of other amino acids
